UMP biosynthesis via de novo pathway in Plasmodium reichenowi

Class: Pyrimidine metabolism. Proteins placed by automatic annotation (unreviewed entries).

Sub-pathway: (S)-dihydroorotate from bicarbonate
Step 2 of 3: aspartate carbamoyltransferase (EC 2.1.3.2). Genes: ATCase (PRCDC_1343800, A0A060S3D8)
  carbamoyl phosphate + L-aspartate = N-carbamoyl-L-aspartate + phosphate + H(+) [RHEA:20013]

Sub-pathway: orotate from (S)-dihydroorotate (quinone route)
Step 1 of 1: dihydroorotate dehydrogenase (quinone) (EC 1.3.5.2). Genes: DHODH (PRCDC_0601900, A0A060RPS2)
  (S)-dihydroorotate + a quinone = orotate + a quinol [RHEA:30187]

Sub-pathway: UMP from orotate
Step 2 of 2: orotidine-5'-phosphate decarboxylase (EC 4.1.1.23). Genes: OMPDC (PRCDC_1022600, A0A060RTU5)
  orotidine 5'-phosphate + H(+) = UMP + CO2 [RHEA:11596]

Not placed at a step:
Other members. Genes: OPRT (PRCDC_0511900, A0A060RU59), PRCDC_1472100 (A0A060S6D2)
